Lanosterol biosynthesis in Fusarium tjaetaba

Class: Terpene metabolism. Proteins placed by automatic annotation (unreviewed entries).

Sub-pathway: lanosterol from farnesyl diphosphate
Step 1 of 3: squalene synthase (EC 2.5.1.21). Genes: FTJAE_9218 (A0A8H5R713)
  2 (2E,6E)-farnesyl diphosphate + NADH + H(+) = squalene + 2 diphosphate + NAD(+) [RHEA:32299]
  2 (2E,6E)-farnesyl diphosphate + NADPH + H(+) = squalene + 2 diphosphate + NADP(+) [RHEA:32295]
Step 2 of 3: squalene monooxygenase (EC 1.14.14.17). Genes: FTJAE_11840 (A0A8H5QS17)
  squalene + reduced [NADPH--hemoprotein reductase] + O2 = (S)-2,3-epoxysqualene + oxidized [NADPH--hemoprotein reductase] + H2O + H(+) [RHEA:25282]
